CMP-3-deoxy-D-manno-octulosonate biosynthesis in Pseudoalteromonas ruthenica

Class: Nucleotide-sugar biosynthesis. Proteins placed by automatic annotation (unreviewed entries).

Sub-pathway: CMP-3-deoxy-D-manno-octulosonate from 3-deoxy-D-manno-octulosonate and CTP
Step 1 of 1: 3-deoxy-manno-octulosonate cytidylyltransferase (EC 2.7.7.38). Genes: kdsB (TW72_09140, A0A0F4PWI5)
  3-deoxy-alpha-D-manno-oct-2-ulosonate + CTP = CMP-3-deoxy-beta-D-manno-octulosonate + diphosphate [RHEA:23448]
